Gut microbiome atlas model msp_1636: Phosphonate and phosphinate metabolism
Organism: unclassified Prevotella (metagenomic species pangenome msp_1636)
3 reactions.
The model file names no subsystems; reactions are grouped by the subsystem or pathway that their identifiers have in BiGG, VMH, KEGG or MetaCyc, so a group may be only a fragment of its pathway.

reaction | equation | compartment | EC | gene rule | PMID
(2-Aminoethyl)phosphonate:pyruvate aminotransferase | Pyruvate + Ciliatine <-> L-Alanine + Phosphonoacetaldehyde | cytosol | 2.6.1.37 | - | -
2-Phosphonoacetaldehyde phosphonohydrolase | H2O + Phosphonoacetaldehyde -> Phosphate + Acetaldehyde | cytosol | 3.11.1.1 | - | -
acetyl-CoA:demethylphosphinothricin N-acetyltransferase | Acetyl-CoA + Demethylphosphinothricin <-> CoA + N-Adpt | cytosol | 2.3.1.-, 2.3.1.183 | - | -